Pathway: Styrene degradation - Neobacillus drentensis
KEGG pathway ndt00643
Organism: Neobacillus drentensis (Prokaryotes > Bacteria > Bacilli > Neobacillus)
Derived from the reference map by orthology, which does not show that the pathway is active here.
Class: Metabolism > Xenobiotics biodegradation and metabolism

Reactions:
Lactoyl-CoA => (S)-Lactate. Lactoyl-CoA + Acetate <=> (S)-Lactate + Acetyl-CoA (R05508, EC 2.8.3.1). Catalysed by propionate CoA-transferase: L1999_29030.
Acrylamide => Acrylic acid. Acrylic acid + Ammonia <=> Acrylamide + H2O (R05551, EC 3.5.1.4). Catalysed by amidase: L1999_04545.
3-Vinylcatechol => 2-Hydroxy-6-oxoocta-2,4,7-trienoate. 3-Vinylcatechol + Oxygen <=> 2-Hydroxy-6-oxoocta-2,4,7-trienoate (R05404, EC 1.13.11.2). Catalysed by catechol 2,3-dioxygenase: L1999_05695; catechol 2,3-dioxygenase: L1999_02780.
2-Hydroxy-6-oxoocta-2,4,7-trienoate => Acrylic acid + 2-Hydroxy-2,4-pentadienoate. 2-Hydroxy-6-oxoocta-2,4,7-trienoate + H2O <=> 2-Hydroxy-2,4-pentadienoate + Acrylic acid (R05362, EC 3.7.1.9). Catalysed by 2-hydroxymuconate-semialdehyde hydrolase: L1999_08970, L1999_09005.
2-Phenylacetamide => Phenylacetic acid. 2-Phenylacetamide + H2O <=> Phenylacetic acid + Ammonia (R02540, EC 3.5.1.4). Catalysed by amidase: L1999_04545.
